# Homologous recombination - Anas platyrhynchos (mallard)
KEGG pathway apla03440
Organism: Anas platyrhynchos (mallard) (Eukaryotes > Animals > Birds > Anseriformes)
Genes are placed on KEGG's reference pathway by orthology. The organism may not use every step.
Class: Genetic Information Processing > Replication and repair

Homologous recombination (HR) is essential for the accurate repair of DNA double-strand breaks (DSBs), potentially lethal lesions. HR takes place in the late S-G2 phase of the cell cycle and involves the generation of a single-stranded region of DNA, followed by strand invasion, formation of a Holliday junction, DNA synthesis using the intact strand as a template, branch migration and resolution. It is investigated that RecA/Rad51 family proteins play a central role. The breast cancer susceptibility protein Brca2 and the RecQ helicase BLM (Bloom syndrome mutated) are tumor suppressors that maintain genome integrity, at least in part, through HR.

## Interactions and regulation (reference wiring, genes placed by orthology)
* ATM phosphorylates BRCA1.
* BRCA1 binds BRIP1, BARD1, RBBP8, PALB2 and ABRAXAS1.
* BRCA1 is linked to BRCA2 (relation type not given).
* RBBP8 binds MRE11.
* BRIP1 binds TOPBP1.
* PALB2 binds BRCA2.
* RAD50 binds MRE11 and RBBP8.
* RAD50 is linked to NBN (relation type not given).
* BABAM1 binds BABAM2, BRCC3 and ABRAXAS1.
* BABAM1 is linked to UIMC1 (relation type not given).
* SYCP3 inhibits BRCA2.

## Genes
* SSBP1 (101801333): single-stranded DNA-binding protein, mitochondrial [K03111]
* RAD50 (101800129): LOW QUALITY PROTEIN: DNA repair protein RAD50 [K10866; EC 3.6.-.-]
* MRE11 (101802731): double-strand break repair protein MRE11 isoform X2 [K10865]
* NBN (101802208): LOW QUALITY PROTEIN: nibrin [K10867]
* ATM (101803327): serine-protein kinase ATM isoform X1 [K04728; EC 2.7.11.1]
* BRCA1 (101789679): breast cancer type 1 susceptibility protein isoform X3 [K10605; EC 2.3.2.27]
* BARD1 (101800768): BRCA1-associated RING domain protein 1 [K10683]
* RBBP8 (101798964): DNA endonuclease RBBP8 [K20773; EC 3.1.-.-]
* BRIP1 (101791710): Fanconi anemia group J protein isoform X1 [K15362; EC 5.6.2.3]
* TOPBP1 (101804079): LOW QUALITY PROTEIN: DNA topoisomerase 2-binding protein 1 [K10728]
* ABRAXAS1 (101798365): BRCA1-A complex subunit Abraxas 1 isoform X3 [K20774]
* UIMC1 (101804226): BRCA1-A complex subunit RAP80 isoform X1 [K20775]
* BABAM1 (113845646): BRISC and BRCA1-A complex member 1 [K20776]
* BABAM2 (101793627): BRISC and BRCA1-A complex member 2 isoform X1 [K12173]
* BRCC3 (101800040): lys-63-specific deubiquitinase BRCC36 [K11864; EC 3.4.19.-]
* PALB2 (101799925): partner and localizer of BRCA2 [K10897]
* BRCA2 (101799101): LOW QUALITY PROTEIN: breast cancer type 2 susceptibility protein [K08775]
* SYCP3 (101792212): synaptonemal complex protein 3 [K19528]
* RPA1 (101799316): replication protein A 70 kDa DNA-binding subunit [K07466]
* RPA2 (101794627): replication protein A 32 kDa subunit [K10739]
* RPA3 (101797991): replication protein A 14 kDa subunit [K10740]
* RAD51 (101800716): DNA repair protein RAD51 homolog 1 [K04482]
* RAD52 (101791025): DNA repair protein RAD52 homolog isoform X1 [K10873]
* RAD51B (101793904): DNA repair protein RAD51 homolog 2 isoform X1 [K10869]
* RAD51C (101795896): DNA repair protein RAD51 homolog 3 isoform X1 [K10870]
* RAD51D (101790122): DNA repair protein RAD51 homolog 4 [K10871]
* XRCC2 (101796468): DNA repair protein XRCC2 [K10879]
* XRCC3 (101799145): DNA repair protein XRCC3 isoform X1 [K10880]
* RAD54L (101797498): DNA repair and recombination protein RAD54-like isoform X1 [K10875; EC 5.6.2.-]
* RAD54B (101793436): DNA repair and recombination protein RAD54B [K10877; EC 5.6.2.-]
* POLD2 (119715226): LOW QUALITY PROTEIN: DNA polymerase delta subunit 2 [K02328]
* POLD3 (101797382): LOW QUALITY PROTEIN: DNA polymerase delta subunit 3 [K03504]
* BLM (101790058): LOW QUALITY PROTEIN: Bloom syndrome protein [K10901; EC 5.6.2.4]
* TOP3A (101790026): LOW QUALITY PROTEIN: DNA topoisomerase 3-alpha [K03165; EC 5.6.2.1]
* TOP3B (101800122): DNA topoisomerase 3-beta-1 [K03165; EC 5.6.2.1]
* EME1 (101801007): crossover junction endonuclease EME1 [K10882; EC 3.1.22.-]
